di-trans,poly-cis-undecaprenyl phosphate biosynthesis

Organism: Streptococcus pneumoniae Taiwan19F-14
Source: SPNE487213Cyc 17.0 (computationally predicted pathway/genome database)

Identifier: PWY-5785
Pathway class: Polyprenyl Biosynthesis
Part of: polyisoprenoid biosynthesis (E. coli)
Linked pathways: (2E,6E)-farnesyl diphosphate -> trans, trans-farnesyl diphosphate biosynthesis
Evidence: computational

Reaction steps:
1. (2E,6E)-farnesyl diphosphate + 8 isopentenyl diphosphate => di-trans,octa-cis-undecaprenyl diphosphate + 8 diphosphate (EC 2.5.1.31; RXN-8999)
   enzyme: UDP pyrophosphate synthase, encoded by uppS (SPT_0308); located in cytoplasm

Genes (1): uppS
